A KEGG organism pathway
Organism: Acanthamoeba castellanii (Eukaryotes > Protists > Amoebozoa > Acanthamoeba)
Projected from a reference pathway through KEGG orthologs, so not all of it need apply to this organism.

Reactions:
- L-Methionine => S-Adenosyl-L-methionine. Orthophosphate + Diphosphate + S-Adenosyl-L-methionine <=> ATP + L-Methionine + H2O (R00177, EC 2.5.1.6). Catalysed by S-adenosylmethionine synthetase: ACA1_091670.
- cis-beta-D-Glucosyl-2-hydroxycinnamate => cis-2-Hydroxycinnamate. cis-beta-D-Glucosyl-2-hydroxycinnamate + H2O <=> cis-2-Hydroxycinnamate + D-Glucose (R04998, EC 3.2.1.21). Catalysed by beta-glucosidase: ACA1_248080, ACA1_248210, ACA1_248220, ACA1_352400.
- 3-Dehydroshikimate => 3,5-Dehydroshikimate. 3-Dehydroshikimate + NADP+ <=> 3,5-Dehydroshikimate + NADPH + H+ (R12885, EC 1.1.1.25). Catalysed by pentafunctional AROM polypeptide: ACA1_175450.

This pathway is Biosynthesis of various plant secondary metabolites - Acanthamoeba castellanii.
KEGG pathway acan00999
Class: Metabolism > Biosynthesis of other secondary metabolites
